Membrane Lipid Metabolism in Quasibacillus thermotolerans SGZ 8
Subsystem of EMBL GEMs Quasibacillus thermotolerans SGZ 8, a genome-scale metabolic model of Quasibacillus thermotolerans SGZ 8. It holds 44 reactions and 25 genes.
The model file names no subsystems; reactions are grouped by the subsystem or pathway that their identifiers have in BiGG, VMH, KEGG or MetaCyc, so a group may be only a fragment of its pathway.

- Butanoyl-CoA + FAD <=> Crotonoyl-CoA + FADH2 in the cytosol. Acyl-CoA dehydrogenase (butanoyl-CoA) (EC 1.3.99.3), encoded by WP_039233887.1 or WP_039233971.1.
- (S)-3-Hydroxybutanoyl-CoA <=> Crotonoyl-CoA + H2O in the cytosol. 3-hydroxyacyl-CoA dehydratase (3-hydroxybutanoyl-CoA) (EC 4.2.1.55), encoded by WP_039229952.1 or WP_039231639.1 or WP_039233177.1 or WP_039233964.1 or WP_039237668.1 or WP_039237951.1.
- FAD + Hexanoyl-CoA (n-C6:0CoA) <=> FADH2 + Trans-Hex-2-enoyl-CoA in the cytosol. Acyl-CoA dehydrogenase (hexanoyl-CoA) (EC 1.3.99.3), encoded by WP_039233887.1 or WP_039233971.1.
- (S)-3-Hydroxyhexanoyl-CoA <=> H2O + Trans-Hex-2-enoyl-CoA in the cytosol. 3-hydroxyacyl-CoA dehydratase (3-hydroxyhexanoyl-CoA) (EC 4.2.1.74), encoded by WP_039229952.1 or WP_039229965.1 or WP_039231639.1 or WP_039233177.1 or WP_039233964.1 or WP_039237668.1 or WP_039237951.1 or WP_039238502.1.
- FAD + Octanoyl-CoA (n-C8:0CoA) <=> FADH2 + Trans-Oct-2-enoyl-CoA in the cytosol. Acyl-CoA dehydrogenase (octanoyl-CoA) (EC 1.3.99.3), encoded by WP_039233971.1.
- (S)-3-Hydroxyoctanoyl-CoA <=> H2O + Trans-Oct-2-enoyl-CoA in the cytosol. 3-hydroxyacyl-CoA dehydratase (3-hydroxyoctanoyl-CoA) (EC 4.2.1.74), encoded by WP_039229952.1 or WP_039229965.1 or WP_039231639.1 or WP_039233177.1 or WP_039233964.1 or WP_039237668.1 or WP_039237951.1 or WP_039238502.1.
- Dodecanoyl-CoA (n-C12:0CoA) + FAD => Trans-Dodec-2-enoyl-CoA + FADH2 in the cytosol. Acyl-CoA dehydrogenase (dodecanoyl-CoA) (EC 1.3.99.3), encoded by WP_039233971.1.
- (S)-3-Hydroxydodecanoyl-CoA <=> Trans-Dodec-2-enoyl-CoA + H2O in the cytosol. 3-hydroxyacyl-CoA dehydratase (3-hydroxydodecanoyl-CoA) (EC 4.2.1.74), encoded by WP_039229952.1 or WP_039231639.1 or WP_039233177.1 or WP_039233964.1 or WP_039237668.1 or WP_039237951.1.
- FAD + Tetradecanoyl-CoA (n-C14:0CoA) <=> FADH2 + Trans-Tetradec-2-enoyl-CoA in the cytosol. Acyl-CoA dehydrogenase (tetradecanoyl-CoA) (EC 1.3.99.3), encoded by WP_039233971.1.
- Tetradecenoyl-CoA (n-C14:1CoA) <=> Trans-Tetradec-2-enoyl-CoA in the cytosol. 3-cis-2-trans-enoyl-CoA isomerase (EC 5.3.3.8), encoded by WP_039230962.1 or WP_039231639.1 or WP_039233177.1 or WP_039233964.1 or WP_039237668.1 or WP_039237951.1.
- (S)-3-Hydroxytetradecanoyl-CoA <=> H2O + Trans-Tetradec-2-enoyl-CoA in the cytosol. 3-hydroxyacyl-CoA dehydratase (3-hydroxytetradecanoyl-CoA) (EC 4.2.1.74), encoded by WP_039229952.1 or WP_039229965.1 or WP_039231639.1 or WP_039233177.1 or WP_039233964.1 or WP_039237668.1 or WP_039237951.1 or WP_039238502.1.
- FAD + Stearoyl-CoA (n-C18:0CoA) <=> FADH2 + Trans-Octadec-2-enoyl-CoA in the cytosol. Acyl-CoA dehydrogenase (octadecanoyl-CoA), encoded by WP_039233971.1.
- Octadecenoyl-CoA (n-C18:1CoA) <=> Trans-Octadec-2-enoyl-CoA in the cytosol. 3-cis-2-trans-enoyl-CoA isomerase (EC 5.3.3.8), encoded by WP_039230962.1 or WP_039231639.1 or WP_039233177.1 or WP_039233964.1 or WP_039237668.1 or WP_039237951.1.
- (S)-3-Hydroxyoctadecanoyl-CoA <=> H2O + Trans-Octadec-2-enoyl-CoA in the cytosol. 3-hydroxyacyl-CoA dehydratase (3-hydroxyoctadecanoyl-CoA) (EC 4.2.1.134), encoded by WP_039231639.1 or WP_039233177.1 or WP_039233964.1 or WP_039237668.1 or WP_039237951.1.
- Hexadecenoyl-CoA (n-C16:1CoA) <=> Trans-Hexadec-2-enoyl-CoA in the cytosol. 3-cis-2-trans-enoyl-CoA isomerase (EC 5.3.3.8), encoded by WP_039230962.1 or WP_039231639.1 or WP_039233177.1 or WP_039233964.1 or WP_039237668.1 or WP_039237951.1.
- FAD + Palmitoyl-CoA (n-C16:0CoA) <=> FADH2 + Trans-Hexadec-2-enoyl-CoA in the cytosol. Acyl-CoA dehydrogenase (hexadecanoyl-CoA) (EC 1.3.99.3), encoded by WP_039233971.1.
- (S)-3-Hydroxyhexadecanoyl-CoA <=> H2O + Trans-Hexadec-2-enoyl-CoA in the cytosol. 3-hydroxyacyl-CoA dehydratase (3-hydroxyhexadecanoyl-CoA) (EC 4.2.1.74), encoded by WP_039229952.1 or WP_039229965.1 or WP_039231639.1 or WP_039233177.1 or WP_039233964.1 or WP_039237668.1 or WP_039237951.1 or WP_039238502.1.
- 2 Acetyl-CoA <=> Acetoacetyl-CoA + CoA in the cytosol. Acetyl-CoA C-acetyltransferase (EC 2.3.1.9), encoded by WP_039229962.1 or WP_039231163.1 or WP_039233175.1 or WP_039234010.1 or WP_039236092.1.
- Acetoacetyl-CoA + H+ + NADH <=> (S)-3-Hydroxybutanoyl-CoA + NAD+ in the cytosol. 3-hydroxyacyl-CoA dehydrogenase (acetoacetyl-CoA) (EC 1.1.1.35), encoded by WP_039233180.1 or WP_039233890.1.
- (S)-3-Hydroxybutanoyl-CoA + NAD+ => Acetoacetyl-CoA + H+ + NADH in the cytosol. 3-hydroxyacyl-CoA dehydrogenase (acetoacetyl-CoA) (EC 1.1.1.35), encoded by WP_039230962.1.
- Acetyl-CoA + Butanoyl-CoA <=> 3-Oxohexanoyl-CoA + CoA in the cytosol. Acetyl-CoA C-acyltransferase (butanoyl-CoA) (r) (EC 2.3.1.9), encoded by WP_039232818.1 or WP_039233175.1 or WP_039236092.1.
- 3-Oxohexanoyl-CoA + H+ + NADH <=> (S)-3-Hydroxyhexanoyl-CoA + NAD+ in the cytosol. 3-hydroxyacyl-CoA dehydrogenase (3-oxohexanoyl-CoA) (EC 1.1.1.35), encoded by WP_039232821.1 or WP_039233180.1 or WP_039233890.1.
- (S)-3-Hydroxyhexanoyl-CoA + NAD+ => 3-Oxohexanoyl-CoA + H+ + NADH in the cytosol. 3-hydroxyacyl-CoA dehydrogenase (3-oxohexanoyl-CoA) (EC 1.1.1.35), encoded by WP_039230962.1.
- Acetyl-CoA + Hexanoyl-CoA (n-C6:0CoA) <=> 3-Oxooctanoyl-CoA + CoA in the cytosol. Acetyl-CoA C-acyltransferase (hexanoyl-CoA) (r) (EC 2.3.1.9), encoded by WP_039232818.1 or WP_039233175.1 or WP_039236092.1.
- 3-Oxooctanoyl-CoA + H+ + NADH <=> (S)-3-Hydroxyoctanoyl-CoA + NAD+ in the cytosol. 3-hydroxyacyl-CoA dehydrogenase (3-oxooctanoyl-CoA) (EC 1.1.1.35), encoded by WP_039232821.1 or WP_039233180.1 or WP_039233890.1.
- (S)-3-Hydroxyoctanoyl-CoA + NAD+ => 3-Oxooctanoyl-CoA + H+ + NADH in the cytosol. 3-hydroxyacyl-CoA dehydrogenase (3-oxooctanoyl-CoA) (EC 1.1.1.35), encoded by WP_039230962.1.
- Acetyl-CoA + Octanoyl-CoA (n-C8:0CoA) <=> 3-Oxodecanoyl-CoA + CoA in the cytosol. Acetyl-CoA C-acyltransferase (octanoyl-CoA) (r) (EC 2.3.1.9), encoded by WP_039232818.1 or WP_039233175.1 or WP_039236092.1.
- 3-Oxodecanoyl-CoA + H+ + NADH <=> (S)-3-Hydroxydecanoyl-CoA + NAD+ in the cytosol. 3-hydroxyacyl-CoA dehydrogenase (3-oxodecanoyl-CoA) (EC 1.1.1.35), encoded by WP_039232821.1 or WP_039233180.1 or WP_039233890.1.
- (S)-3-Hydroxydecanoyl-CoA <=> Trans-Dec-2-enoyl-CoA + H2O in the cytosol. 3-hydroxyacyl-CoA dehydratase (3-hydroxydecanoyl-CoA) (EC 4.2.1.74), encoded by WP_039229952.1 or WP_039229965.1 or WP_039231639.1 or WP_039233177.1 or WP_039233964.1 or WP_039237668.1 or WP_039237951.1 or WP_039238502.1.
- Decanoyl-CoA (n-C10:0CoA) + FAD <=> Trans-Dec-2-enoyl-CoA + FADH2 in the cytosol. Acyl-CoA dehydrogenase (decanoyl-CoA) (EC 1.3.99.3), encoded by WP_039233971.1.
- (S)-3-Hydroxydecanoyl-CoA + NAD+ => 3-Oxodecanoyl-CoA + H+ + NADH in the cytosol. 3-hydroxyacyl-CoA dehydrogenase (3-oxodecanoyl-CoA) (EC 1.1.1.35), encoded by WP_039230962.1.
- 3-Oxododecanoyl-CoA + CoA => Acetyl-CoA + Decanoyl-CoA (n-C10:0CoA) in the cytosol. Acetyl-CoA C-acyltransferase (decanoyl-CoA) (r) (EC 2.3.1.9), encoded by WP_039233175.1 or WP_039236092.1.
- Acetyl-CoA + Dodecanoyl-CoA (n-C12:0CoA) <=> 3-Oxotetradecanoyl-CoA + CoA in the cytosol. Acetyl-CoA C-acyltransferase (dodecanoyl-CoA) (r) (EC 2.3.1.9), encoded by WP_039233175.1 or WP_039236092.1.
- 3-Oxotetradecanoyl-CoA + H+ + NADH <=> (S)-3-Hydroxytetradecanoyl-CoA + NAD+ in the cytosol. 3-hydroxyacyl-CoA dehydrogenase (3-oxotetradecanoyl-CoA) (EC 1.1.1.35), encoded by WP_039232821.1 or WP_039233180.1 or WP_039233890.1.
- (S)-3-Hydroxytetradecanoyl-CoA + NAD+ => 3-Oxotetradecanoyl-CoA + H+ + NADH in the cytosol. 3-hydroxyacyl-CoA dehydrogenase (3-oxotetradecanoyl-CoA) (EC 1.1.1.35), encoded by WP_039230962.1.
- Acetyl-CoA + Tetradecanoyl-CoA (n-C14:0CoA) <=> 3-Oxohexadecanoyl-CoA + CoA in the cytosol. Acetyl-CoA C-acyltransferase (tetradecanoyl-CoA) (r) (EC 2.3.1.9), encoded by WP_039232818.1 or WP_039233175.1 or WP_039236092.1.
- 3-Oxohexadecanoyl-CoA + H+ + NADH <=> (S)-3-Hydroxyhexadecanoyl-CoA + NAD+ in the cytosol. 3-hydroxyacyl-CoA dehydrogenase (3-oxohexadecanoyl-CoA) (EC 1.1.1.35), encoded by WP_039232821.1 or WP_039233180.1 or WP_039233890.1.
- (S)-3-Hydroxyhexadecanoyl-CoA + NAD+ => 3-Oxohexadecanoyl-CoA + H+ + NADH in the cytosol. 3-hydroxyacyl-CoA dehydrogenase (3-oxohexadecanoyl-CoA) (EC 1.1.1.35), encoded by WP_039230962.1.
- 3-Oxooctadecanoyl-CoA + CoA <=> Acetyl-CoA + Palmitoyl-CoA (n-C16:0CoA) in the cytosol. Acetyl-CoA acyltransferase (hexadecanoyl-CoA), (r), encoded by WP_039233175.1.
- Acetyl-CoA + ATP + Bicarbonate => ADP + H+ + Malonyl-CoA + Phosphate in the cytosol. Acetyl-CoA carboxylase (EC 6.4.1.2), encoded by WP_039233737.1 and WP_039233739.1 and WP_039234236.1 and WP_039234239.1 and WP_039237783.1.
- 3-Oxododecanoyl-CoA + H+ + NADH <=> (S)-3-Hydroxydodecanoyl-CoA + NAD+ in the cytosol. 3-hydroxyacyl-CoA dehydrogenase (3-oxododecanoyl-CoA) (EC 1.1.1.35), encoded by WP_039232821.1 or WP_039233180.1 or WP_039233890.1.
- (S)-3-Hydroxydodecanoyl-CoA + NAD+ => 3-Oxododecanoyl-CoA + H+ + NADH in the cytosol. 3-hydroxyacyl-CoA dehydrogenase (3-oxododecanoyl-CoA) (EC 1.1.1.35), encoded by WP_039230962.1.
- 3-Oxooctadecanoyl-CoA + H+ + NADH <=> (S)-3-Hydroxyoctadecanoyl-CoA + NAD+ in the cytosol. 3-hydroxyacyl-CoA dehydrogenase (3-oxooctadecanoyl-CoA), peroxisomal (EC 1.1.1.35), encoded by WP_039233180.1 or WP_039233890.1.
- (S)-3-Hydroxyoctadecanoyl-CoA + NAD+ => 3-Oxooctadecanoyl-CoA + H+ + NADH in the cytosol. 3-hydroxyacyl-CoA dehydrogenase (3-oxooctadecanoyl-CoA) (EC 1.1.1.35), encoded by WP_039230962.1.

Genes: WP_039229962.1, WP_039231163.1, WP_039233175.1, WP_039234010.1, WP_039236092.1, WP_039232818.1, WP_039233737.1, WP_039233739.1, WP_039234236.1, WP_039234239.1, WP_039237783.1, WP_039233887.1, WP_039233971.1, WP_039230962.1, WP_039231639.1, WP_039233177.1, WP_039233964.1, WP_039237668.1, WP_039237951.1, WP_039229952.1, WP_039229965.1, WP_039238502.1, WP_039233180.1, WP_039233890.1, WP_039232821.1